EMBL GEMs Mycobacterium fragae DSM 45731, a genome-scale metabolic model of Mycobacterium fragae DSM 45731: subsystems with one or two reactions
The model file names no subsystems; reactions are grouped by the subsystem or pathway that their identifiers have in BiGG, VMH, KEGG or MetaCyc, so a group may be only a fragment of its pathway.

Benzoate degradation
1. 3-oxoadipyl-CoA thiolase, EC 2.3.1.174
   CoA + 3-Oxoadipyl-CoA => Acetyl-CoA + Succinyl-CoA  (cytosol)
   Genes: WP_085193478.1 or WP_085195288.1

Urea cycle and metabolism of amino groups
1. 4-Aminobutyraldehyde:NAD+ oxidoreductase, EC 1.2.1.3
   4-Aminobutanal + H2O + NADP+ => 4-Aminobutanoate + 2 H+ + NADPH  (cytosol)
   Genes: WP_085197706.1

Aminosugars metabolism
1. Phosphoacetylglucosamine mutase, EC 5.4.2.3
   N-Acetyl-D-glucosamine 6-phosphate <=> N-Acetyl-D-glucosamine 1-phosphate  (cytosol)
   Genes: WP_085198651.1

Carbohydrate Metabolism
1. Acetolactate decarboxylase, EC 4.1.1.5
   (S)-2-Acetolactate + H+ => CO2 + R Acetoin  (cytosol)
   Genes: WP_085195675.1

Propanoate metabolism
1. Acetyl-CoA synthase (propionate), EC 6.2.1.17
   ATP + CoA + Propionate (n-C3:0) => AMP + Propanoyl-CoA + Diphosphate  (cytosol)
   Genes: WP_085199443.1 or WP_085200153.1
2. Propionyl-CoA carboxylase, EC 6.4.1.3
   ATP + Bicarbonate + Propanoyl-CoA => ADP + H+ + (S)-Methylmalonyl-CoA + Phosphate  (cytosol)
   Genes: WP_085195340.1 or (WP_085194959.1 and WP_085195142.1) or (WP_085194959.1 and WP_085198610.1) or (WP_085195142.1 and WP_085199515.1) or (WP_085199742.1 and WP_085200038.1)

Nucleotide Metabolism
1. Adenylate kinase (Inorganic triphosphate), EC 2.7.4.3
   AMP + Inorganic triphosphate <=> ADP + Diphosphate  (cytosol)
   Genes: WP_085198216.1
2. CTP synthase  NH3, EC 6.3.4.2
   ATP + Ammonium + UTP => ADP + CTP + 2 H+ + Phosphate  (cytosol)
   Genes: WP_085196911.1

Purine synthesis
1. Adenosine kinase
   Adenosine + GTP => AMP + GDP + H+  (cytosol)
   Genes: WP_085199804.1
2. Adenosine kinase
   Adenosine + DGTP => AMP + DGDP + H+  (cytosol)
   Genes: WP_085199804.1

Transport of unknown mechanism
1. Acetamide transport, extracellular
   Acetamide [extracellular space] <=> Acetamide [cytosol]

Thiamine metabolism
1. 4 amino 5 hydroxymethyl 2 methylpyrimidine synthetase
   5-amino-1-(5-phospho-D-ribosyl)imidazole + 2 H+ => 4-Amino-5-hydroxymethyl-2-methylpyrimidine + Glycolaldehyde + Phosphate  (cytosol)
   Genes: WP_085197778.1

IMP Biosynthesis
1. Phosphoribosylaminoimidazole carboxylase, EC 4.1.1.21
   5-amino-1-(5-phospho-D-ribosyl)imidazole + CO2 <=> 5-amino-1-(5-phospho-D-ribosyl)imidazole-4-carboxylate + H+  (cytosol)
   Genes: (WP_085195994.1 and WP_085198630.1) or (WP_085198630.1 and WP_085198632.1)

Murein Recycling
1. D-alanine-D-alanine dipeptidase, EC 3.4.13.22
   D-Alanyl-D-alanine + H2O => 2 D-Alanine  (cytosol)
   Genes: WP_085198529.1 or WP_085199044.1

Glycerolipid metabolism
1. Alcohol dehydrogenase  glycerol  NADP, EC 1.1.1.72
   D-Glyceraldehyde + H+ + NADPH => Glycerol + NADP+  (cytosol)
   Genes: WP_085194390.1 or WP_085199713.1
2. D-Glyceraldehyde dehydrogenase, EC 1.2.1.3
   D-Glyceraldehyde + H2O + NAD+ => (R)-Glycerate + 2 H+ + NADH  (cytosol)
   Genes: WP_085197706.1 or WP_085197938.1

Tryptophan metabolism
1. Aldehyde dehydrogenase (indole-3-acetaldehyde, NAD), EC 1.2.1.3
   H2O + NAD+ + Indole 3 acetaldehyde => 2 H+ + NADH + Indole 3 acetate  (cytosol)
2. Tryptophan transaminase, EC 2.6.1.27
   2-Oxoglutarate + L-Tryptophan <=> L-Glutamate + Indolepyruvate  (cytosol)
   Genes: WP_085193874.1 or WP_085195761.1

Purine metabolism
1. Allantoin transport in via proton symport
   Allantoin [extracellular space] + H+ [extracellular space] <=> Allantoin [cytosol] + H+ [cytosol]
2. Nucleoside diphosphate kinase  ATPIDP, EC 2.7.4.6
   ATP + IDP => ADP + ITP  (cytosol)
   Genes: WP_085199548.1

Ubiquinone Biosynthesis
1. S-adenosylmethione:2-demthylmenaquinone methyltransferase (menaquinone 8)
   2-Demethylmenaquinone 8 + S-Adenosyl-L-methionine + H+ => S-Adenosyl-L-homocysteine + Menaquinol 8  (cytosol)
   Genes: WP_085197497.1

Glycine, serine and threonine metabolism
1. Betaine-aldehyde dehydrogenase, EC 1.2.1.8
   Betaine aldehyde + H2O + NAD+ => Glycine betaine + 2 H+ + NADH  (cytosol)
   Genes: WP_085199631.1
2. Glycine-cleavage complex, EC 1.4.4.2
   Glycine + H+ + Lipoylprotein => CO2 + S Aminomethyldihydrolipoylprotein  (cytosol)
   Genes: WP_085195532.1

Alternate Carbon and Nitrogen source, Amines and Polyamines Metabolism
1. Betaine-aldehyde dehydrogenase, EC 1.2.1.8
   Betaine aldehyde + H2O + NADP+ => Glycine betaine + 2 H+ + NADPH  (cytosol)
   Genes: WP_085199631.1
2. CHOLINE-SULFATASE-RXN, EC 3.1.6.6
   H2O + Choline sulfate => Choline + H+ + Sulfate  (cytosol)
   Genes: WP_085197244.1

Cellulose Metabolism
1. Celluase
   2 H2O + Cellulose (n=6 repeating units) => 3 Cellobiose  (cytosol)

Putative Transporters
1. Cyanate transport via proton symport
   Cyanate [extracellular space] + H+ [extracellular space] => Cyanate [cytosol] + H+ [cytosol]
2. 3-phenylpropionate transport via proton symport, reversible
   H+ [extracellular space] + Phenylpropanoate [extracellular space] <=> H+ [cytosol] + Phenylpropanoate [cytosol]

Pyrimidine metabolism
1. DCTP deaminase, EC 3.5.4.13
   CTP + H+ + H2O => Ammonium + UTP  (cytosol)
   Genes: WP_085197966.1

Secondary transporters
1. 2-dehydro-3-deoxy-D-gluconate transport via proton symport, reversible
   2-Dehydro-3-deoxy-D-gluconate [extracellular space] + H+ [extracellular space] <=> 2-Dehydro-3-deoxy-D-gluconate [cytosol] + H+ [cytosol]
2. D sorbitol transport in via proton symport
   H+ [extracellular space] + D-Sorbitol [extracellular space] => H+ [cytosol] + D-Sorbitol [cytosol]

Folate biosynthesis
1. Dihydroneopterin aldolase
   Dihydroneopterin => Glycolaldehyde + 2 Amino 4 hydroxy 6 hydroxymethyl 7 8 dihydropteridine  (cytosol)

UTP/CTP de novo Synthesis
1. DHORD3, EC 1.3.3.1
   (S)-Dihydroorotate + Menaquinone 6 <=> Orotate + Menaquinol 6  (cytosol)
   Genes: WP_085199851.1

Fatty acid synthesis
1. Fatty acid biosynthesis (n-C18:0)
   3 H+ + Malonyl-[acyl-carrier protein] + 2 NADPH + Palmitoyl-ACP (n-C16:0ACP) => Acyl carrier protein + CO2 + H2O + 2 NADP+ + Octadecanoyl-ACP (n-C18:0ACP)  (cytosol)

Methane metabolism
1. Formate dehydrogenase, EC 1.2.1.2
   Formate + NAD+ => CO2 + NADH  (cytosol)
   Genes: WP_085194489.1

Wood Ljungadhl Pathway
1. Formate Dehydrogenase(Ferredoxin dependent)
   CO2 + H+ + Ferredoxin (reduced form 4:2) => Formate + Ferredoxin (oxidized form 4:2)  (cytosol)
   Genes: WP_085196947.1
2. 5,10-methylenetetrahydrofolate reductase (Ferredoxin) Electron bifurcating
   H+ + 5,10-Methylenetetrahydrofolate + 2 NADH + Ferredoxin (oxidized form 4:2) <=> 5-Methyltetrahydrofolate + 2 NAD+ + Ferredoxin (reduced form 4:2)  (cytosol)

Phosphate and sulfur
1. FMN dependent monooxygenase  hexanesulfonate
   O2 + Flavin mononucleotide reduced + Hexanesulfonate => FMN + H+ + H2O + Sulfite + Hexanal  (cytosol)
   Genes: WP_085197792.1
2. FMN dependent monooxygenase  taurine
   O2 + Taurine + Flavin mononucleotide reduced => FMN + H+ + H2O + Sulfite + Aminoacetaldehyde  (cytosol)
   Genes: WP_085197792.1

Photosynthesis
1. Ferredoxin---NADP+ reductase, EC 1.18.1.2
   H+ + NADP+ + 2 Reduced ferredoxin <=> NADPH + 2 Oxidized ferredoxin  (cytosol)

Respiratory chain
1. FRDO, EC 1.18.1.2
   NADP+ + Reduced ferredoxin <=> H+ + NADPH + Oxidized ferredoxin  (cytosol)
   Genes: WP_085199540.1 and WP_085199541.1

One carbon pool by folate
1. Glycine cleavage complex, EC 2.1.2.10
   5,6,7,8-Tetrahydrofolate + S Aminomethyldihydrolipoylprotein => 5,10-Methylenetetrahydrofolate + Ammonium + Dihydrolipolprotein  (cytosol)
   Genes: WP_085199795.1

Glucan Metabolism
1. Glucan hydrolysis by beta-1,4- and beta-1,3 glucosidase
   3 H2O + Beta-1,3/1,4-glucan (Barley, n=4, Glc beta1->3,4 Glc) => 4 D-Glucose  (cytosol)
   Genes: WP_085199466.1
2. Glucan hydrolysis by beta-1,4- and beta-1,3 glucosidase
   5 H2O + Beta-1,3/1,4-glucan (Barley, n=6, Glc beta1->3,4 Glc) => 6 D-Glucose  (cytosol)
   Genes: WP_085199466.1

Glyoxylate and dicarboxylate metabolism
1. Glycolate oxidase, EC 1.1.3.15
   Glycolate + O2 => Glyoxylate + Hydrogen peroxide  (cytosol)
   Genes: WP_085193821.1 or WP_085194174.1
2. Glyoxylate oxidase
   Glyoxylate + H2O + NAD+ => 2 H+ + NADH + Oxalate  (cytosol)
   Genes: WP_085197706.1 or WP_085197938.1

Glyoxylate Metabolism
1. Glycerate kinase, EC 2.7.1.31
   ATP + (R)-Glycerate => 3-Phospho-D-glycerate + ADP + H+  (cytosol)
   Genes: WP_085199801.1

Glutathione metabolism
1. Glutathione peridoxase, EC 1.11.1.9
   2 Reduced glutathione + Hydrogen peroxide => Oxidized glutathione + 2 H2O  (cytosol)
   Genes: WP_085198865.1

Terpenoid backbone biosynthesis
1. Hydroxymethylglutaryl-CoA lyase, EC 4.1.3.4
   Hydroxymethylglutaryl CoA => Acetoacetate + Acetyl-CoA  (cytosol)
   Genes: WP_085195706.1

Channel-type facilitator
1. Potassium transport out via proton antiport
   Potassium [cytosol] + H+ [extracellular space] => H+ [cytosol] + Potassium [extracellular space]
   Genes: WP_085195922.1 or WP_085196632.1
2. Nitrite transport, extracellular
   Nitrite [cytosol] => Nitrite [extracellular space]
   Genes: WP_085199075.1

Laminarine Metabolism
1. Laminaribiase
   H2O + Laminaribiose => 2 D-Glucose  (cytosol)
   Genes: WP_085199466.1

Fructose and mannose metabolism
1. Mannose 1 phosphate guanylyltransferase, EC 2.7.7.13
   GTP + H+ + D-Mannose 1-phosphate => GDP-D-mannose + Diphosphate  (cytosol)
   Genes: WP_085196004.1
2. D sorbitol dehydrogenase  D fructose producing, EC 1.1.1.15
   NAD+ + D-Sorbitol => D-Fructose + H+ + NADH  (cytosol)
   Genes: WP_085198948.1

Inositol phosphate metabolism
1. Myo Inositol 1 phosphate synthase, EC 5.5.1.4
   D-Glucose 6-phosphate => 1D-myo-Inositol 1-phosphate  (cytosol)
   Genes: WP_085199222.1 or WP_085199308.1

1 2 Propanediol Catabolism
1. Methylmalonate-semialdehyde dehydrogenase (propanol), EC 1.2.1.87
   CoA + NAD+ + Propanal <=> H+ + NADH + Propanoyl-CoA  (cytosol)
   Genes: WP_085198261.1

Inositol Metabolism
1. Methylmalonate-semialdehyde dehydrogenase (malonic semialdehyde), EC 1.2.1.27
   CoA + Malonate semialdehyde + NAD+ => Acetyl-CoA + CO2 + NADH  (cytosol)
   Genes: WP_085198261.1

Sugar Metabolism
1. MOTS
   Maltoheptaose => Maltooligosyltrehalose  (cytosol)
   Genes: WP_085200258.1
2. MOTH
   H2O + Maltooligosyltrehalose => Maltopentaose + Trehalose  (cytosol)
   Genes: WP_085200297.1

Energy Metabolism
1. NADH dehydrogenase
   3 H+ [cytosol] + NADH [cytosol] + Ubiquinone [cytosol] => NAD+ [cytosol] + 2 H+ [extracellular space] + Ubiquinol [cytosol]
   Genes: WP_085195089.1
2. Succinate dehydrogenase cytochrome b
   FADH2 + Ubiquinone => FAD + Ubiquinol  (cytosol)
   Genes: WP_085198493.1

NAD Metabolism
1. Nicotinate-mononucleotide adenylyltransferase, EC 6.3.5.1
   ATP + Deamino-NAD+ + L-Glutamine + H2O => AMP + L-Glutamate + H+ + NAD+ + Diphosphate  (cytosol)
   Genes: WP_085199556.1
2. Nicotinamide ribonucleotide phosphohydrolase, EC 3.1.3.5
   H2O + NMN => Phosphate + N Ribosylnicotinamide C11H15N2O5  (cytosol)

Nicotinate and nicotinamide metabolism
1. NAPRTase, EC 2.4.2.11
   H+ + Nicotinate + 5-Phospho-alpha-D-ribose 1-diphosphate => Nicotinate D-ribonucleotide + Diphosphate  (cytosol)
   Genes: WP_085195228.1

Other
1. Ammomnium proton dissociation
   H+ + Ammonia <=> Ammonium  (cytosol)
   Genes: none (spontaneous)

Biomass and maintenance functions
1. Nucleoside-triphosphatase (ATP), EC 3.6.4.9
   ATP + H2O => ADP + H+ + Phosphate  (cytosol)
   Genes: WP_085196063.1 or WP_085197752.1 or WP_085197926.1
2. ATP maintenance requirement, EC 3.6.1.15, 3.6.1.3, 3.6.1.5
   ATP + H2O => ADP + H+ + Phosphate  (cytosol)
   Genes: none (spontaneous)

Nitrite metabolism
1. NTRARz
   Nitrate + Reduced thioredoxin => H2O + Nitrite + Oxidized thioredoxin  (cytosol)
   Genes: WP_085200028.1

Amino acids and related molecules
1. Ornithine transaminase, EC 2.6.1.13
   2-Oxoglutarate + L Ornithine => L-Glutamate + L-Glutamate 5-semialdehyde  (cytosol)
   Genes: WP_085197292.1

Gluconeogenesis
1. Pyruvate dehydrogenase (lipoamide), EC 1.2.4.1
   H+ + Pyruvate + Lipoamide => CO2 + S-Acetyldihydrolipoamide  (cytosol)
   Genes: WP_085198090.1 or (WP_085199519.1 and WP_085199520.1)
2. Pyruvate dehydrogenase (dihydrolipoamide) reversible, EC 2.3.1.12
   CoA + S-Acetyldihydrolipoamide <=> Acetyl-CoA + Dihydrolipoamide  (cytosol)
   Genes: WP_085199521.1

Phenylalanine metabolism
1. L-Phenylalanine carboxy-lyase, EC 4.1.1.53
   H+ + L-Phenylalanine => CO2 + Phenethylamine  (cytosol)
   Genes: WP_085194263.1
2. Phenethylamine oxidase, EC 1.4.3.6
   H2O + O2 + Phenethylamine => Hydrogen peroxide + Ammonium + Phenylacetaldehyde  (cytosol)

Respiration
1. Polyphosphate kinase
   ATP + Diphosphate => ADP + Inorganic triphosphate  (cytosol)
   Genes: WP_085193318.1 or WP_085196642.1
2. Polyphosphate kinase
   ATP + Phosphate => ADP + Diphosphate  (cytosol)
   Genes: WP_085193318.1

CoA Biosynthesis
1. 4'-Phosphopantothenate:L-cysteine ligase, EC 6.3.2.5
   D-4'-Phosphopantothenate + ATP + L-Cysteine => N-((R)-4-Phosphopantothenoyl)-L-cysteine + AMP + H+ + Diphosphate  (cytosol)
   Genes: WP_085194225.1

Vitamin B6 metabolism
1. Pyridoxine oxidase, EC 1.4.3.5
   O2 + Pyridoxine => Hydrogen peroxide + Pyridoxal  (cytosol)
   Genes: WP_085194787.1 or WP_085198366.1

Pyridoxine Metabolism
1. Pyridoxal oxidase, EC 1.4.3.5
   2 Hydrogen peroxide + Pyridoxamine => 2 H2O + Ammonium + 0.5 O2 + Pyridoxal  (cytosol)
   Genes: WP_085194787.1

Nucleotides
1. Sulfate adenylyltransferase, EC 2.7.7.4
   ATP + H+ + Sulfate => Adenosine 5'-phosphosulfate + Diphosphate  (cytosol)
   Genes: WP_085193880.1 and WP_085193881.1

Cofactor Metabolism
1. SHCHCS
   Isochorismate + Succinic semialdehyde => 2-Succinyl-6-hydroxy-2,4-cyclohexadiene-1-carboxylate + Pyruvate  (cytosol)
   Genes: WP_085197505.1
2. SHCHF2
   Fe2+ + Sirohydrochlorin 2 => 2 H+ + Siroheme  (cytosol)
   Genes: WP_085196370.1

Cofactor and Prosthetic Group Metabolism
1. Hydrogen peroxide reductase (thioredoxin), EC 1.11.1.16
   Hydrogen peroxide + Reduced thioredoxin => 2 H2O + Oxidized thioredoxin  (cytosol)
   Genes: WP_085198865.1 or (WP_085196672.1 and WP_085199504.1) or (WP_085199202.1 and WP_085199504.1)

Aromatic Compounds Degradation, Toluene Pathway
1. Toluene monooxygenase  pWW0, EC 1.14.13, 1.14.13.
   H+ + NADH + O2 + Toluene => H2O + NAD+ + Benzyl alcohol  (cytosol)
   Genes: WP_085196071.1 and WP_085197914.1

Xylan Metabolism
1. Exo-xylosidase
   2 H2O + Xylotriose <=> 3 D-Xylose  (cytosol)
   Genes: WP_085199466.1
2. Exo-xylosidase
   H2O + Xylobiose <=> 2 D-Xylose  (cytosol)
   Genes: WP_085199466.1